# RNA processing > organelle machinery > RNA modification > C-to-U RNA editing > PPR-type RNA editing factor activities > RNA editing factor (MEF37)

Organism: Chenopodium quinoa
Source: MapMan bin assignment (MapMan store resource 546)

Genes assigned to this bin (2):
- aur62009621-ra
- aur62037703-ra

Identifier: 16.6.2.2.4.21
Parent bin: RNA processing > organelle machinery > RNA modification > C-to-U RNA editing > PPR-type RNA editing factor activities
